Organism: Stutzerimonas zhaodongensis. Proteins placed by automatic annotation (unreviewed entries).

Sub-pathway: pyridoxine 5'-phosphate from D-erythrose 4-phosphate
Step 2 of 5: 4-phosphoerythronate dehydrogenase (EC 1.1.1.290). Genes: pdxB (EA797_17870, A0A3M2HFL5)
  4-phospho-D-erythronate + NAD(+) = (R)-3-hydroxy-2-oxo-4-phosphooxybutanoate + NADH + H(+) [RHEA:18829]
Step 3 of 5: phosphoserine transaminase (EC 2.6.1.52). Genes: serC (EA797_18020, A0A3M2HQT2)
  O-phospho-L-serine + 2-oxoglutarate = 3-phosphooxypyruvate + L-glutamate [RHEA:14329]
  4-(phosphooxy)-L-threonine + 2-oxoglutarate = (R)-3-hydroxy-2-oxo-4-phosphooxybutanoate + L-glutamate [RHEA:16573]
Step 4 of 5: 4-hydroxythreonine-4-phosphate dehydrogenase (EC 1.1.1.262). Genes: pdxA (EA797_15840, A0A3M2HIB4)
  4-(phosphooxy)-L-threonine + NAD(+) = 3-amino-2-oxopropyl phosphate + CO2 + NADH [RHEA:32275]
Step 5 of 5: pyridoxine 5'-phosphate synthase (EC 2.6.99.2). Genes: pdxJ (EA797_11960, A0A3M2HWM1)
  3-amino-2-oxopropyl phosphate + 1-deoxy-D-xylulose 5-phosphate = pyridoxine 5'-phosphate + phosphate + 2 H2O + H(+) [RHEA:15265]

Pathway: pyridoxine 5'-phosphate biosynthesis (cofactor biosynthesis) in Stutzerimonas zhaodongensis.
